Taurine biosynthesis in Naja naja

Class: Organosulfur biosynthesis. Proteins placed by automatic annotation (unreviewed entries).

Sub-pathway: hypotaurine from L-cysteine
Step 1 of 2: cysteine dioxygenase (EC 1.13.11.20). Genes: CDO1 (A0A8C6VCG6)
  L-cysteine + O2 = 3-sulfino-L-alanine + H(+) [RHEA:20441]
